MapMan bin: Cell wall organisation > sporopollenin > exine wall formation > exine patterning factor (NEF1)
Species: Dioscorea dumetorum
Database: MapMan bin assignment (PLAZA 5.0)
Identifier: 21.8.3.2
Parent bin: Cell wall organisation > sporopollenin > exine wall formation

Genes assigned to this bin (3):
- DDU606G0055
- DDU607G0021
- DDU611G0013
